One subsystem of AGORA2 Delftia acidovorans CCUG 15835, a genome-scale metabolic model of Delftia acidovorans CCUG 15835, version 2.01: 21 reactions and 39 genes.

1. ATP phosphoribosyltransferase, EC 2.4.2.17
   ATP + 5-Phospho-alpha-D-ribose 1-diphosphate -> Diphosphate + 1-(5-Phosphoribosyl)-ATP  (cytosol)
   Genes: 883100.3.788_2.peg

2. phosphoribosyl-ATP pyrophosphatase, EC 3.6.1.31
   Water + 1-(5-Phosphoribosyl)-ATP -> proton + Diphosphate + 1-(5-Phosphoribosyl)-AMP  (cytosol)
   Genes: 883100.3.204_4.peg

3. phosphoribosyl-AMP cyclohydrolase, EC 3.5.4.19
   Water + 1-(5-Phosphoribosyl)-AMP -> 1-(5-Phosphoribosyl)-5-[(5-phosphoribosylamino)methylideneamino]imidazole-4-carboxamide  (cytosol)
   Genes: 883100.3.205_5.peg or 883100.3.3131_5.peg

4. 1-(5-phosphoribosyl)-5-[(5-phosphoribosylamino)methylideneamino)imidazole-4-carboxamide isomerase, EC 5.3.1.16
   1-(5-Phosphoribosyl)-5-[(5-phosphoribosylamino)methylideneamino]imidazole-4-carboxamide <-> 5-[(5-phospho-1-deoxyribulos-1-ylamino)methylideneamino]-1-(5-phosphoribosyl)imidazole-4-carboxamide  (cytosol)
   Genes: 883100.3.236_6.peg

5. Imidazole-glycerol-3-phosphate synthase, EC 2.4.2.-
   L-glutamine + 5-[(5-phospho-1-deoxyribulos-1-ylamino)methylideneamino]-1-(5-phosphoribosyl)imidazole-4-carboxamide -> 5-Amino-1-(5-Phospho-D-ribosyl)imidazole-4-carboxamide + D-erythro-1-(Imidazol-4-yl)glycerol 3-phosphate + L-glutamate + proton  (cytosol)
   Genes: 883100.3.235_7.peg

6. imidazoleglycerol-phosphate dehydratase, EC 4.2.1.19
   D-erythro-1-(Imidazol-4-yl)glycerol 3-phosphate -> Water + 3-(Imidazol-4-yl)-2-oxopropyl phosphate  (cytosol)
   Genes: 883100.3.234_8.peg

7. Histidinol-phosphate aminotransferase (EC 2.6.1.9)
   2-Oxoglutarate + L-Histidinol phosphate <-> L-glutamate + 3-(Imidazol-4-yl)-2-oxopropyl phosphate  (cytosol)
   Genes: 883100.3.233_9.peg or 883100.3.2382_9.peg

8. histidinol-phosphatase, EC 3.1.3.15
   Water + L-Histidinol phosphate -> L-Histidinol + hydrogenphosphate  (cytosol)
   Genes: 883100.3.1774_11.peg

9. histidinol dehydrogenase, EC 1.1.1.23
   Water + L-Histidinol + 2 Nicotinamide adenine dinucleotide -> 3 proton + L-histidine + 2 Nicotinamide adenine dinucleotide - reduced  (cytosol)
   Genes: 883100.3.230_15.peg

10. Histidase, EC 4.3.1.3
   L-histidine -> Ammonium + Urocanate  (cytosol)
   Genes: WP_016452223.1 or HMPREF9702_RS24130

11. Urocanase, EC 4.2.1.49
   Water + Urocanate -> 4-Imidazolone-5-propanoate  (cytosol)
   Genes: WP_016447381.1 or HMPREF9702_RS24125

12. Imidazolonepropionase, EC 3.5.2.7
   4-Imidazolone-5-propanoate + Water -> N-Formimidoyl-L-glutamate + proton  (cytosol)
   Genes: (HMPREF9702_RS24115 or WP_016452221.1) or (WP_016454609.1 or HMPREF9702_RS22260)

13. formimidoylglutamase, EC 3.5.3.8
   N-Formimidoyl-L-glutamate + Water + proton -> Formamide + L-glutamate  (cytosol)
   Genes: HMPREF9702_RS05910

14. N-Formimino-L-glutamate iminohydrolase, EC 3.5.3.8
   N-Formimidoyl-L-glutamate + Water + proton <-> N-Formyl-L-glutamate + Ammonium  (cytosol)
   Genes: HMPREF9702_RS24100

15. Nforglu[c] amidohydrolase irreversible
   Water + N-Formyl-L-glutamate -> Formate + L-glutamate  (cytosol)
   Genes: HMPREF9702_RS24095 or WP_034348612.1 or WP_016451031.1

16. N-Formyl-L-aspartate amidohydrolase
   Water + N-Formyl-L-aspartate <-> L-aspartate + Formate  (cytosol)
   Genes: HMPREF9702_RS00625

17. Histidine Decarboxylase, EC 4.1.1.22, 4.1.1.28
   proton + L-histidine -> Carbon dioxide + Histamine  (cytosol)
   Genes: WP_016452495.1 or HMPREF9702_RS26435

18. L-histidinol:NAD+ oxidoreductase
   L-Histidinol + Nicotinamide adenine dinucleotide <-> proton + L-Histidinal + Nicotinamide adenine dinucleotide - reduced  (cytosol)
   Genes: (WP_013800800.1 or HMPREF9702_RS01115) or (HMPREF9702_RS01115 or WP_013800800.1)

19. L-histidinal:NAD+ oxidoreductase
   Water + L-Histidinal + Nicotinamide adenine dinucleotide -> 2 proton + L-histidine + Nicotinamide adenine dinucleotide - reduced  (cytosol)
   Genes: (WP_013800800.1 or HMPREF9702_RS01115) or (WP_013800800.1 or HMPREF9702_RS01115)

20. Imidazole Acetaldeyde Dehydrogenase, EC 1.2.1.3
   Water + imidazole-4-acetaldehyde + Nicotinamide adenine dinucleotide -> 2 proton + imidazol-4-ylacetate + Nicotinamide adenine dinucleotide - reduced  (cytosol)
   Genes: HMPREF9702_RS02910 or WP_016452097.1 or HMPREF9702_RS09475 or HMPREF9702_RS29085 or HMPREF9702_RS00415 or WP_012207447.1 or HMPREF9702_RS04555

21. iad[c] amidohydrolase, EC 3.5.1.4
   Water + Indole-3-acetamide -> indole-3-acetate + Ammonium  (cytosol)
   Genes: (HMPREF9702_RS20610 or HMPREF9702_RS22385) or HMPREF9702_RS06045

Genes: 883100.3.788_2.peg, HMPREF9702_RS05910, WP_016452223.1, HMPREF9702_RS24130, WP_016452495.1, HMPREF9702_RS26435, 883100.3.230_15.peg, WP_013800800.1, HMPREF9702_RS01115, 883100.3.1774_11.peg, 883100.3.233_9.peg, 883100.3.2382_9.peg, 883100.3.235_7.peg, 883100.3.234_8.peg, HMPREF9702_RS02910, WP_016452097.1, HMPREF9702_RS09475, HMPREF9702_RS29085, HMPREF9702_RS00415, WP_012207447.1, HMPREF9702_RS04555, HMPREF9702_RS20610, HMPREF9702_RS22385, HMPREF9702_RS06045, HMPREF9702_RS24115, WP_016452221.1, WP_016454609.1, HMPREF9702_RS22260, HMPREF9702_RS00625, HMPREF9702_RS24100, HMPREF9702_RS24095, WP_034348612.1, WP_016451031.1, 883100.3.205_5.peg, 883100.3.3131_5.peg, 883100.3.204_4.peg, 883100.3.236_6.peg, WP_016447381.1, HMPREF9702_RS24125

Subsystem: Histidine metabolism